MapMan bin: transport > metabolite transporters at the envelope membrane
Species: Chlamydomonas reinhardtii
Database: MapMan bin assignment (MapMan 3, JGI v5.5)
Identifier: 34.8
Parent bin: transport

Genes assigned to this bin (19):
- CHLRE_02g106200v5 (uncharacterized protein)
- CHLRE_03g162000v5 (uncharacterized protein)
- CHLRE_03g184850v5 (uncharacterized protein)
- CHLRE_04g227450v5 (uncharacterized protein)
- CHLRE_06g263850v5 (uncharacterized protein)
- CHLRE_07g330850v5 (uncharacterized protein)
- CHLRE_08g363600v5 (uncharacterized protein)
- CHLRE_08g379350v5 (uncharacterized protein)
- CHLRE_08g382350v5 (uncharacterized protein)
- CHLRE_09g413700v5 (uncharacterized protein)
- CHLRE_09g415900v5 (uncharacterized protein)
- CHLRE_10g452750v5 (uncharacterized protein)
- CHLRE_12g501000v5 (uncharacterized protein)
- CHLRE_14g622700v5 (uncharacterized protein)
- CHLRE_15g642976v5 (uncharacterized protein)
- CHLRE_15g643385v5 (uncharacterized protein)
- CHLRE_16g663800v5 (uncharacterized protein)
- CHLRE_17g702700v5 (uncharacterized protein)
- CHLRE_17g713350v5 (uncharacterized protein)
